salidroside biosynthesis

Organism: Manihot esculenta
Source: CassavaCyc enzyme list, placed on PMN pathways by enzyme name (computationally predicted pathway/genome database)

Identifier: PWY-6802
Pathway class: Secondary Metabolite Biosynthesis
Evidence in the reference record: computational

Summary (from the reference record of this pathway):
salidroside is an important pharmaceutical compound isolated from Rhodiola species. These species are mainly found in alpine regions of Asia and Scandinavia. salidroside is an adaptogen with medicinal properties such as anti-fatigue, anti-senescence and anti-radiation effects. Natural habitats are limiting for its continuous supply and the cultivation of this plant requires 4-5 years, therefore, alternate ways to produce salidroside have been explored using in vitro studies. salidroside is a phenylethanoid glycoside and is derived from phenylalanine or L-tyrosine. Over expression of PAL gene did not increase salidroside production as shown in this study [PMID 18426479]. salidroside production, using Rhodiola sachalinensis hairy roots induced by Agrobacterium rhizogenes gave promising yields. The optimal concentration of the precursors; tyrosol, phenylalanine and L-tyrosine along with elicitor concentration was established in this study [PMID 17329834]. salidroside is mainly found in the roots. The glycosylation of tyrosol is the final step of the biosynthesis of salidroside, the glycosyltransferases responsible for salidroside biosynthesis have been isolated [PMID 21497865] and [PMID 17333022]. The biosynthesis of tyrosol was worked out latter; its precursor was thought to be tyramine, which is synthesized from L-tyrosine. The isolation and over expression of a tyrosine decarboxylase resulted in the increase in tyrosol and salidroside production, indicating its role in the biosynthesis of salidroside [PMID 21538102]. Further, in this study [PMID 15227984] it has been shown that red light promotes salidroside production but decreases the plant biomass.

Steps:
1. L-tyrosine + H+ => tyramine + CO2 (EC 4.1.1.28, 4.1.1.25; TYROSINE-DECARBOXYLASE-RXN)
   enzyme: tyrosine decarboxylase, encoded by Manes.12G038600
2. tyramine + dioxygen + H2O => (4-hydroxyphenyl)acetaldehyde + ammonium + hydrogen peroxide (EC 1.4.3.4; RXN-5821)
   no enzyme is linked to this step in the database
3. H+ + (4-hydroxyphenyl)acetaldehyde + NADH => 4-tyrosol + NAD+ (EC 1.1.1.1; RXN3O-4113)
   no enzyme is linked to this step in the database
4. 4-tyrosol + UDP-α-D-glucose => salidroside + UDP + H+ (RXN-12370)
   enzyme: tyrosol UDP-glucosyltransferase, encoded by Manes.17G122700

Genes (2): Manes.12G038600, Manes.17G122700
